(R)-pantothenate biosynthesis in Phreatobacter cathodiphilus

Class: Cofactor biosynthesis. Proteins placed by automatic annotation (unreviewed entries).

Sub-pathway: (R)-pantoate from 3-methyl-2-oxobutanoate
Step 2 of 2: 2-dehydropantoate 2-reductase (EC 1.1.1.169). Genes: C6569_14645 (A0A2S0NDG3), C6569_21025 (A0A2S0NH17)
  (R)-pantoate + NADP(+) = 2-dehydropantoate + NADPH + H(+) [RHEA:16233]

Sub-pathway: (R)-pantothenate from (R)-pantoate and beta-alanine
Step 1 of 1: pantoate--beta-alanine ligase (AMP-forming) (EC 6.3.2.1). Genes: panC (C6569_09455, A0A2S0NAZ6)
  (R)-pantoate + beta-alanine + ATP = (R)-pantothenate + AMP + diphosphate + H(+) [RHEA:10912]
